Organism: Mus musculus (translated from human by orthology)
Evidence: text mining, prediction, high-throughput screens or automatic expansion of pathway diagrams; not curated as such by hand

Text-mined or predicted regulation:
Transcription factors without a cited paper, each regulates transcription of [this gene product]: Bhlhe40, Bmal1, Clock, Etv4, Foxp2, Gabpa, Grhl2, Hbp1, Hoxa9, Rfx1, Rfx2, Stat5b, Tfap4, Usf1, Usf2, Zc3h8, Zfp273, Zfp457, Zfp58, Zfp595, Zfp708, Zfp738, Zfp85, Zkscan1, Znf143, Znf728 [ReMap, DoRothEA confidence D]; Cebpa, Ctcf, Egr1, Fos, Foxa1, Hnf4a, Prdm14, Stat1, Tfap2c [PAZAR, DoRothEA confidence D]; Ets1, Mitf [PAZAR, ReMap, DoRothEA confidence B]; Gata2 [JASPAR, PAZAR, DoRothEA confidence C]; Tp53 [HOCOMOCO, PAZAR, DoRothEA confidence C]; Tp63 [ARACNe-GTEx, HOCOMOCO, ReMap, DoRothEA confidence B]

Target: 2900026A02Rik
Identifier: A0A1B0GR85